Pathway: Benzoate degradation - Leptolyngbya boryana
KEGG pathway lbo00362
Organism: Leptolyngbya boryana (Prokaryotes > Bacteria > Cyanobacteriota > Leptolyngbya)
Derived from the reference map by orthology, which does not show that the pathway is active here.
Class: Metabolism > Xenobiotics biodegradation and metabolism

Reactions:
  3-Oxoadipyl-CoA => Succinyl-CoA + Acetyl-CoA. Succinyl-CoA + Acetyl-CoA <=> CoA + 3-Oxoadipyl-CoA (R00829, EC 2.3.1.16). Catalysed by acetyl-CoA acyltransferase: LBWT_6930.
  3-Hydroxypimeloyl-CoA => 3-Oxopimeloyl-CoA. 3-Hydroxypimeloyl-CoA + NAD+ <=> 3-Oxopimeloyl-CoA + NADH + H+ (R05305, EC 1.1.1.35). Catalysed by 3-hydroxyacyl-CoA dehydrogenase: LBWT_6920.
  3-Oxopimeloyl-CoA => Glutaryl-CoA. 3-Oxopimeloyl-CoA + CoA <=> Glutaryl-CoA + Acetyl-CoA (R05586, EC 2.3.1.16). Catalysed by acetyl-CoA acyltransferase: LBWT_6930.
  Acetoacetyl-CoA => Acetyl-CoA. 2 Acetyl-CoA <=> CoA + Acetoacetyl-CoA (R00238, EC 2.3.1.16). Catalysed by acetyl-CoA acyltransferase: LBWT_6930.
